One subsystem of 1777.3 (emmamglass/ProbioticsAndWomensHealth), a genome-scale metabolic model of Mycobacterium gastri: 6 reactions and 2 genes.
The model file names no subsystems; reactions are grouped by the subsystem or pathway that their identifiers have in BiGG, VMH, KEGG or MetaCyc, so a group may be only a fragment of its pathway.
Gene identifiers with a prefix, such as mkn:MKAN_05285, appear to be sequence matches in KEGG and can belong to other species.

reaction | equation | compartment | EC | gene rule | PMID
2-(2'-methylthio)ethylmalate hydroxymutase | 2-(2'-Methylthio)ethylmalate <=> 3-(2'-Methylthio)ethylmalate | cytosol | 5.4.4.- | mkn:MKAN_05285 or mkn:MKAN_23620 | -
2-(3'-methylthio)heptylmalate hydroxymutase | 2-(7'-Methylthio)heptylmalate <=> 3-(7'-Methylthio)heptylmalate | cytosol | 5.4.4.- | mkn:MKAN_05285 or mkn:MKAN_23620 | -
2-(3'-methylthio)butylmalate hydroxymutase | 2-(4'-Methylthio)butylmalate <=> 3-(4'-Methylthio)butylmalate | cytosol | 5.4.4.- | mkn:MKAN_05285 or mkn:MKAN_23620 | -
2-(3'-methylthio)pentylmalate hydroxymutase | 2-(5'-Methylthio)pentylmalate <=> 3-(5'-Methylthio)pentylmalate | cytosol | 5.4.4.- | mkn:MKAN_05285 or mkn:MKAN_23620 | -
2-(3'-methylthio)hexylmalate hydroxymutase | 2-(6'-Methylthio)hexylmalate <=> 3-(6'-Methylthio)hexylmalate | cytosol | 5.4.4.- | mkn:MKAN_05285 or mkn:MKAN_23620 | -
2-(3'-methylthio)propylmalate hydroxymutase | 2-(3'-Methylthio)propylmalate <=> 3-(3'-Methylthio)propylmalate | cytosol | 5.4.4.- | mkn:MKAN_05285 or mkn:MKAN_23620 | -

Genes: mkn:MKAN_05285, mkn:MKAN_23620

Subsystem: Glucosinolate biosynthesis